# Protein modification > targeting peptide maturation > endomembrane system > signal peptidase (SPP)

Organism: Fragaria vesca
Source: MapMan bin assignment (PLAZA 5.0)

Genes assigned to this bin (5):
- FvH4_2g36110
- FvH4_5g02620
- FvH4_4g11900
- FvH4_7g14350
- FvH4_7g29650

Identifier: 18.11.1.4
Parent bin: Protein modification > targeting peptide maturation > endomembrane system
